# Glycerolipid metabolism - Candidatus Velamenicoccus archaeovorus
KEGG pathway vai00561
Organism: Candidatus Velamenicoccus archaeovorus (Prokaryotes > Bacteria > Omnitrophota > Velamenicoccus)
Genes are placed on KEGG's reference pathway by orthology. The organism may not use every step.
Only part of this genome's gene assignments is listed here.
Class: Metabolism > Lipid metabolism

[Reactions]
- 1-Acyl-sn-glycerol 3-phosphate => Phosphatidate. Phosphatidate + CoA <=> 1-Acyl-sn-glycerol 3-phosphate + Acyl-CoA (R02241, EC 2.3.1.51). Catalysed by 1-acyl-sn-glycerol-3-phosphate acyltransferase: BU251_05525.
- Acyl phosphate + sn-Glycerol 3-phosphate => 1-Acyl-sn-glycerol 3-phosphate. Acyl phosphate + sn-Glycerol 3-phosphate <=> 1-Acyl-sn-glycerol 3-phosphate + Orthophosphate (R12241, EC 2.3.1.275). Catalysed by acyl phosphate:glycerol-3-phosphate acyltransferase: BU251_03880.
- 1,2-Diacyl-sn-glycerol => Phosphatidate. ATP + 1,2-Diacyl-sn-glycerol <=> ADP + Phosphatidate (R02240, EC 2.7.1.107). Catalysed by diacylglycerol kinase (ATP): BU251_00390.
- 1,2-Diacyl-sn-glycerol => 3-D-Glucosyl-1,2-diacylglycerol. UDP-glucose + 1,2-Diacyl-sn-glycerol <=> UDP + 3-D-Glucosyl-1,2-diacylglycerol (R02689, EC 2.4.1.315). Catalysed by processive 1,2-diacylglycerol beta-glucosyltransferase: BU251_04265, BU251_04440.
- 3-D-Glucosyl-1,2-diacylglycerol => Diglucosyldiacylglycerol. 3-D-Glucosyl-1,2-diacylglycerol + UDP-glucose <=> Diglucosyldiacylglycerol + UDP (R04377, EC 2.4.1.315). Catalysed by processive 1,2-diacylglycerol beta-glucosyltransferase: BU251_04265, BU251_04440.
- Acyl-[acyl-carrier protein] => Acyl phosphate. Acyl-[acyl-carrier protein] + Orthophosphate <=> Acyl phosphate + Acyl-carrier protein (R12240, EC 2.3.1.274). Catalysed by phosphate acyltransferase: BU251_05420.
